Organism: Paenibacillus nuruki. Proteins placed by automatic annotation (unreviewed entries).

Sub-pathway: allantoate from (S)-allantoin
Step 1 of 1: allantoinase (EC 3.5.2.5). Genes: dpyS (PTI45_00904, A0A1E3L9X4)
  (S)-allantoin + H2O = allantoate + H(+) [RHEA:17029]

Pathway: (S)-allantoin degradation (nitrogen metabolism) in Paenibacillus nuruki.
